MapMan bin: Coenzyme metabolism > phylloquinone biosynthesis > salvage phytyl-diphosphate biosynthesis
Species: Physcomitrium patens
Database: MapMan bin assignment (MapMan store resource 542)
Identifier: 7.14.1
Parent bin: Coenzyme metabolism > phylloquinone biosynthesis
Child terms with annotated genes: Coenzyme metabolism > phylloquinone biosynthesis > salvage phytyl-diphosphate biosynthesis > phytyl-phosphate kinase (VTE6) (2)

Coenzyme metabolism > phylloquinone biosynthesis > salvage phytyl-diphosphate biosynthesis > phytyl-phosphate kinase (VTE6) (2):
pp3c13_15320v3.1 pp3c13_3550v3.1
